Clusters of the STRING functional association network
Organism: Solanum tuberosum

The Golgi pH regulator/GPCR-type G protein, and Rer1 family: M1ADL5_SOLTU, M1BGR9_SOLTU, M1BGS0_SOLTU, M1CC10_SOLTU, M1CFQ6_SOLTU
CCAAT-binding factor complex, and Transcription factor LUX/BOA-like: M0ZH80_SOLTU, M0ZI22_SOLTU, M0ZNB5_SOLTU, M0ZR71_SOLTU, M0ZUW6_SOLTU, M0ZYV7_SOLTU, M1A188_SOLTU, M1A5L7_SOLTU, M1A7I4_SOLTU, M1A9B5_SOLTU, M1ABF2_SOLTU, M1AEI5_SOLTU, M1AEL4_SOLTU, M1AHZ0_SOLTU, M1AML7_SOLTU, M1AQ62_SOLTU, M1AT41_SOLTU, M1AUU3_SOLTU, M1B104_SOLTU, M1B1Q0_SOLTU, M1B1U5_SOLTU, M1B1U6_SOLTU, M1B1U7_SOLTU, M1B1U8_SOLTU, M1B1V0_SOLTU, M1B1Z1_SOLTU, M1B5V1_SOLTU, M1B658_SOLTU, M1B803_SOLTU, M1B8B6_SOLTU, M1B8B7_SOLTU, M1B9C0_SOLTU, M1BE77_SOLTU, M1BWA7_SOLTU, M1BXA5_SOLTU, M1BYT6_SOLTU, M1C0B3_SOLTU, M1C0X7_SOLTU, M1C2L2_SOLTU, M1CB00_SOLTU, M1CJB2_SOLTU, M1CPV3_SOLTU, M1CQ29_SOLTU, M1CU91_SOLTU, M1CYH5_SOLTU, M1D230_SOLTU, STWAAEIRD, M1D601_SOLTU, M1D7W9_SOLTU, M1DH86_SOLTU, M1DJJ7_SOLTU, M1DU28_SOLTU, M1DUQ3_SOLTU, M1DVD6_SOLTU, M1DY93_SOLTU, M1E0B7_SOLTU
CCAAT-binding factor complex, and Histone-like transcription factor (CBF/NF-Y) and archaeal histone: M0ZH80_SOLTU, M0ZNB5_SOLTU, M0ZR71_SOLTU, M0ZUW6_SOLTU, M0ZYV7_SOLTU, M1A5L7_SOLTU, M1A7I4_SOLTU, M1A9B5_SOLTU, M1ABF2_SOLTU, M1AEI5_SOLTU, M1AEL4_SOLTU, M1AHZ0_SOLTU, M1AML7_SOLTU, M1AQ62_SOLTU, M1AT41_SOLTU, M1AUU3_SOLTU, M1B104_SOLTU, M1B1Q0_SOLTU, M1B1U5_SOLTU, M1B1U6_SOLTU, M1B1U7_SOLTU, M1B1U8_SOLTU, M1B1V0_SOLTU, M1B1Z1_SOLTU, M1B5V1_SOLTU, M1B658_SOLTU, M1B803_SOLTU, M1B8B6_SOLTU, M1B8B7_SOLTU, M1B9C0_SOLTU, M1BE77_SOLTU, M1BWA7_SOLTU, M1BXA5_SOLTU, M1BYT6_SOLTU, M1C0B3_SOLTU, M1C0X7_SOLTU, M1C2L2_SOLTU, M1CB00_SOLTU, M1CJB2_SOLTU, M1CPV3_SOLTU, M1CQ29_SOLTU, M1CU91_SOLTU, M1CYH5_SOLTU, M1D230_SOLTU, STWAAEIRD, M1D601_SOLTU, M1D7W9_SOLTU, M1DH86_SOLTU, M1DJJ7_SOLTU, M1DVD6_SOLTU, M1DY93_SOLTU
CCAAT-binding factor complex, and Histone-like transcription factor (CBF/NF-Y) and archaeal histone: M0ZH80_SOLTU, M0ZNB5_SOLTU, M0ZR71_SOLTU, M0ZUW6_SOLTU, M0ZYV7_SOLTU, M1A9B5_SOLTU, M1ABF2_SOLTU, M1AEI5_SOLTU, M1AEL4_SOLTU, M1AHZ0_SOLTU, M1AML7_SOLTU, M1AQ62_SOLTU, M1AT41_SOLTU, M1AUU3_SOLTU, M1B104_SOLTU, M1B1Q0_SOLTU, M1B1U5_SOLTU, M1B1U6_SOLTU, M1B1U7_SOLTU, M1B1U8_SOLTU, M1B1V0_SOLTU, M1B1Z1_SOLTU, M1B658_SOLTU, M1B803_SOLTU, M1B8B6_SOLTU, M1B8B7_SOLTU, M1BE77_SOLTU, M1BWA7_SOLTU, M1BXA5_SOLTU, M1BYT6_SOLTU, M1C0B3_SOLTU, M1C0X7_SOLTU, M1C2L2_SOLTU, M1CB00_SOLTU, M1CQ29_SOLTU, M1CU91_SOLTU, M1CYH5_SOLTU, M1D230_SOLTU, STWAAEIRD, M1D601_SOLTU, M1D7W9_SOLTU, M1DJJ7_SOLTU, M1DVD6_SOLTU
CCAAT-binding factor complex, and Histone-like transcription factor (CBF/NF-Y) and archaeal histone: M0ZH80_SOLTU, M0ZNB5_SOLTU, M0ZR71_SOLTU, M0ZUW6_SOLTU, M0ZYV7_SOLTU, M1A9B5_SOLTU, M1AHZ0_SOLTU, M1AML7_SOLTU, M1AQ62_SOLTU, M1AT41_SOLTU, M1AUU3_SOLTU, M1B104_SOLTU, M1B1Q0_SOLTU, M1B1U5_SOLTU, M1B1U6_SOLTU, M1B1U7_SOLTU, M1B1U8_SOLTU, M1B1V0_SOLTU, M1B1Z1_SOLTU, M1B658_SOLTU, M1B803_SOLTU, M1B8B6_SOLTU, M1B8B7_SOLTU, M1BE77_SOLTU, M1BWA7_SOLTU, M1BYT6_SOLTU, M1C0B3_SOLTU, M1C0X7_SOLTU, M1C2L2_SOLTU, M1CB00_SOLTU, M1CQ29_SOLTU, M1CU91_SOLTU, M1D230_SOLTU, M1D601_SOLTU, M1D7W9_SOLTU, M1DJJ7_SOLTU, M1DVD6_SOLTU
CCAAT-binding factor complex: M0ZH80_SOLTU, M0ZNB5_SOLTU, M0ZR71_SOLTU, M0ZUW6_SOLTU, M0ZYV7_SOLTU, M1A9B5_SOLTU, M1AHZ0_SOLTU, M1AQ62_SOLTU, M1AT41_SOLTU, M1AUU3_SOLTU, M1B104_SOLTU, M1B1Q0_SOLTU, M1B1U5_SOLTU, M1B1U6_SOLTU, M1B1U7_SOLTU, M1B1U8_SOLTU, M1B1V0_SOLTU, M1B1Z1_SOLTU, M1B658_SOLTU, M1B803_SOLTU, M1B8B6_SOLTU, M1B8B7_SOLTU, M1BE77_SOLTU, M1BWA7_SOLTU, M1BYT6_SOLTU, M1C0B3_SOLTU, M1C0X7_SOLTU, M1C2L2_SOLTU, M1CB00_SOLTU, M1D230_SOLTU, M1D601_SOLTU, M1D7W9_SOLTU
CCAAT-binding factor complex: M0ZH80_SOLTU, M0ZNB5_SOLTU, M0ZUW6_SOLTU, M1A9B5_SOLTU, M1AQ62_SOLTU, M1AT41_SOLTU, M1AUU3_SOLTU, M1B104_SOLTU, M1B1Q0_SOLTU, M1B1U5_SOLTU, M1B1U6_SOLTU, M1B1U7_SOLTU, M1B1U8_SOLTU, M1B1V0_SOLTU, M1B1Z1_SOLTU, M1B658_SOLTU, M1B8B6_SOLTU, M1B8B7_SOLTU, M1BE77_SOLTU, M1BYT6_SOLTU, M1C0B3_SOLTU, M1C0X7_SOLTU, M1C2L2_SOLTU, M1CB00_SOLTU, M1D230_SOLTU, M1D7W9_SOLTU
CCAAT-binding factor complex: M0ZH80_SOLTU, M0ZNB5_SOLTU, M0ZUW6_SOLTU, M1A9B5_SOLTU, M1AQ62_SOLTU, M1AT41_SOLTU, M1AUU3_SOLTU, M1B1U5_SOLTU, M1B1U6_SOLTU, M1B1U8_SOLTU, M1B1V0_SOLTU, M1B1Z1_SOLTU, M1B658_SOLTU, M1B8B7_SOLTU, M1BE77_SOLTU, M1BYT6_SOLTU, M1C0B3_SOLTU, M1C0X7_SOLTU, M1C2L2_SOLTU, M1D230_SOLTU, M1D7W9_SOLTU
CCAAT-binding factor complex: M0ZH80_SOLTU, M0ZNB5_SOLTU, M0ZUW6_SOLTU, M1A9B5_SOLTU, M1AQ62_SOLTU, M1B1U6_SOLTU, M1B1Z1_SOLTU, M1B658_SOLTU, M1B8B7_SOLTU, M1BE77_SOLTU, M1BYT6_SOLTU, M1C0B3_SOLTU, M1C0X7_SOLTU, M1C2L2_SOLTU, M1D230_SOLTU, M1D7W9_SOLTU
CCAAT-binding factor complex: M0ZH80_SOLTU, M0ZNB5_SOLTU, M0ZUW6_SOLTU, M1AQ62_SOLTU, M1B1U6_SOLTU, M1B658_SOLTU, M1B8B7_SOLTU, M1BE77_SOLTU, M1BYT6_SOLTU, M1C0B3_SOLTU, M1D7W9_SOLTU
Transcription factor, NFYB/HAP3, conserved site, and CCAAT-binding factor, conserved site: M1AQ62_SOLTU, M1B658_SOLTU, M1B8B7_SOLTU, M1BE77_SOLTU, M1BYT6_SOLTU, M1C0B3_SOLTU
CCAAT-Binding transcription Factor, and Transcription factor, NFYB/HAP3, conserved site: M0ZR71_SOLTU, M0ZYV7_SOLTU, M1AHZ0_SOLTU, M1B803_SOLTU, M1BWA7_SOLTU, M1D601_SOLTU
Zinc finger protein CONSTANS-like, and Transcription factor LUX/BOA-like: M1A7I4_SOLTU, M1CJB2_SOLTU, M1CPV3_SOLTU, M1DH86_SOLTU, M1DY93_SOLTU
Mixed, incl. PSP, proline-rich, and SF3B4, RNA recognition motif 1: M1AHQ7_SOLTU, M1AIZ2_SOLTU, M1CJU7_SOLTU, M1CW52_SOLTU, M1DAH4_SOLTU
N-acetyltransferase activity, and Protein Dr1 homolog: M0ZIV1_SOLTU, M0ZLT4_SOLTU, M0ZS04_SOLTU, M0ZU69_SOLTU, M0ZUP5_SOLTU, M0ZXR1_SOLTU, M0ZY16_SOLTU, M0ZY19_SOLTU, M0ZYA6_SOLTU, M1A047_SOLTU, M1A0A7_SOLTU, M1A8Y0_SOLTU, M1AB82_SOLTU, M1ABH8_SOLTU, M1ADB7_SOLTU, M1ADB9_SOLTU, M1AHX7_SOLTU, M1AQP5_SOLTU, M1ARB1_SOLTU, M1ASD5_SOLTU, M1AU95_SOLTU, M1B4T2_SOLTU, M1B5L3_SOLTU, M1B6L2_SOLTU, M1B6L4_SOLTU, M1BV20_SOLTU, M1C1T7_SOLTU, M1C462_SOLTU, M1CAC0_SOLTU, M1CAC3_SOLTU, M1CCN9_SOLTU, M1CGM3_SOLTU, M1CGV8_SOLTU, M1CKP5_SOLTU, M1CM70_SOLTU, M1CW81_SOLTU, M1CXE8_SOLTU, M1CY89_SOLTU, M1D3D4_SOLTU, M1D7M2_SOLTU, M1D8G0_SOLTU, M1DBH6_SOLTU, M1DFT5_SOLTU, Q3HRX0_SOLTU
Mixed, incl. Peptide alpha-N-acetyltransferase activity, and Protein Dr1 homolog: M0ZIV1_SOLTU, M0ZS04_SOLTU, M0ZU69_SOLTU, M0ZUP5_SOLTU, M0ZXR1_SOLTU, M0ZY16_SOLTU, M0ZY19_SOLTU, M1A047_SOLTU, M1A8Y0_SOLTU, M1ABH8_SOLTU, M1ADB7_SOLTU, M1ADB9_SOLTU, M1AHX7_SOLTU, M1C1T7_SOLTU, M1C462_SOLTU, M1CAC0_SOLTU, M1CAC3_SOLTU, M1CCN9_SOLTU, M1CGM3_SOLTU, M1CGV8_SOLTU, M1CKP5_SOLTU, M1CM70_SOLTU, M1CW81_SOLTU, M1CY89_SOLTU, M1D3D4_SOLTU, M1DBH6_SOLTU, Q3HRX0_SOLTU
Peptide alpha-N-acetyltransferase activity, and N-terminal peptidyl-methionine acetylation: M0ZIV1_SOLTU, M0ZS04_SOLTU, M0ZXR1_SOLTU, M1A047_SOLTU, M1A8Y0_SOLTU, M1ABH8_SOLTU, M1ADB7_SOLTU, M1ADB9_SOLTU, M1AHX7_SOLTU, M1C1T7_SOLTU, M1CGM3_SOLTU, M1CGV8_SOLTU, M1CKP5_SOLTU, M1CY89_SOLTU, M1D3D4_SOLTU, M1DBH6_SOLTU, Q3HRX0_SOLTU
Peptide alpha-N-acetyltransferase activity, and N-terminal peptidyl-methionine acetylation: M0ZIV1_SOLTU, M0ZS04_SOLTU, M0ZXR1_SOLTU, M1A047_SOLTU, M1A8Y0_SOLTU, M1ABH8_SOLTU, M1AHX7_SOLTU, M1CGM3_SOLTU, M1CGV8_SOLTU, M1CKP5_SOLTU, M1D3D4_SOLTU
NatA complex, and Nascent polypeptide-associated complex subunit alpha-like, UBA domain: M0ZS04_SOLTU, M1A047_SOLTU, M1A8Y0_SOLTU, M1ABH8_SOLTU, M1AHX7_SOLTU
Protein Dr1 homolog, and Negative cofactor 2 complex: M0ZU69_SOLTU, M0ZUP5_SOLTU, M0ZY16_SOLTU, M0ZY19_SOLTU, M1C462_SOLTU, M1CAC0_SOLTU, M1CAC3_SOLTU, M1CCN9_SOLTU, M1CM70_SOLTU, M1CW81_SOLTU
Protein Dr1 homolog, and Regulation of shoot apical meristem development: M0ZUP5_SOLTU, M0ZY19_SOLTU, M1C462_SOLTU, M1CM70_SOLTU, M1CW81_SOLTU
Acetyltransferase (GNAT) domain, and Acetyltransferase (GNAT) family: M0ZYA6_SOLTU, M1A0A7_SOLTU, M1AB82_SOLTU, M1AQP5_SOLTU, M1ASD5_SOLTU, M1AU95_SOLTU, M1B4T2_SOLTU, M1B5L3_SOLTU, M1BV20_SOLTU, M1D7M2_SOLTU, M1D8G0_SOLTU, M1DFT5_SOLTU
Mixed, incl. Acetyltransferase (GNAT) domain, and Acetyltransferase (GNAT) domain: M0ZYA6_SOLTU, M1A0A7_SOLTU, M1AB82_SOLTU, M1ASD5_SOLTU, M1AU95_SOLTU, M1BV20_SOLTU, M1D7M2_SOLTU
Spliceosomal tri-snRNP complex, and Spliceosome conformational change to release U4 (or U4atac) and U1 (or U11): M0ZG30_SOLTU, M0ZQU8_SOLTU, M0ZVP6_SOLTU, M1A0U7_SOLTU, M1A3D4_SOLTU, M1A8S1_SOLTU, M1ABR1_SOLTU, M1AJX4_SOLTU, M1AT84_SOLTU, M1ATL9_SOLTU, M1AYL0_SOLTU, M1B4J0_SOLTU, M1BE32_SOLTU, M1BK86_SOLTU, M1BNZ9_SOLTU, M1BSD7_SOLTU, M1BSH6_SOLTU, M1BYF7_SOLTU, M1C5A0_SOLTU, M1C5V4_SOLTU, M1CB01_SOLTU, M1CHQ5_SOLTU, M1CKF5_SOLTU, M1CKQ3_SOLTU, M1CPZ1_SOLTU, M1CRH8_SOLTU, M1CSW4_SOLTU, M1CZC1_SOLTU, M1CZC3_SOLTU, M1D118_SOLTU, M1D5Y1_SOLTU
Spliceosomal tri-snRNP complex, and U5 snRNA binding: M0ZG30_SOLTU, M0ZQU8_SOLTU, M0ZVP6_SOLTU, M1A0U7_SOLTU, M1A3D4_SOLTU, M1ABR1_SOLTU, M1AT84_SOLTU, M1AYL0_SOLTU, M1BE32_SOLTU, M1BK86_SOLTU, M1BNZ9_SOLTU, M1BSD7_SOLTU, M1BSH6_SOLTU, M1BYF7_SOLTU, M1C5A0_SOLTU, M1C5V4_SOLTU, M1CB01_SOLTU, M1CHQ5_SOLTU, M1CKQ3_SOLTU, M1CPZ1_SOLTU, M1CRH8_SOLTU, M1CSW4_SOLTU, M1D118_SOLTU, M1D5Y1_SOLTU
Spliceosomal tri-snRNP complex, and U5 snRNA binding: M0ZVP6_SOLTU, M1A0U7_SOLTU, M1ABR1_SOLTU, M1AT84_SOLTU, M1AYL0_SOLTU, M1BE32_SOLTU, M1BK86_SOLTU, M1BNZ9_SOLTU, M1BSD7_SOLTU, M1BSH6_SOLTU, M1BYF7_SOLTU, M1C5A0_SOLTU, M1C5V4_SOLTU, M1CHQ5_SOLTU, M1CKQ3_SOLTU, M1CPZ1_SOLTU, M1CSW4_SOLTU, M1D118_SOLTU
Mixed, incl. ABC-type transporter activity, and Haemolysin-III related: M0ZGN5_SOLTU, M0ZIW5_SOLTU, M0ZQF5_SOLTU, M0ZQP1_SOLTU, M0ZT15_SOLTU, M0ZXV4_SOLTU, M0ZZJ3_SOLTU, M0ZZJ4_SOLTU, M0ZZJ5_SOLTU, M1A2B9_SOLTU, M1A2G2_SOLTU, M1A2M1_SOLTU, M1A4Z7_SOLTU, M1ABA2_SOLTU, M1AD48_SOLTU, M1AEY6_SOLTU, M1AIF4_SOLTU, M1AJD2_SOLTU, M1ALP9_SOLTU, M1AQ88_SOLTU, M1AS06_SOLTU, M1AWJ3_SOLTU, M1B064_SOLTU, M1B065_SOLTU, M1B067_SOLTU, M1B0U2_SOLTU, M1B2N7_SOLTU, M1B7D9_SOLTU, M1BEL9_SOLTU, M1BMY3_SOLTU, M1BNJ7_SOLTU, M1BNJ8_SOLTU, M1BPV2_SOLTU, M1BU49_SOLTU, M1BXL2_SOLTU, M1C3V1_SOLTU, M1C785_SOLTU, M1CKD0_SOLTU, M1CPB9_SOLTU, M1CPL9_SOLTU, M1CTL5_SOLTU, M1CTL6_SOLTU, M1CTL7_SOLTU, M1D0P2_SOLTU, M1D1A2_SOLTU, M1D393_SOLTU, M1D682_SOLTU, M1D684_SOLTU, M1D6F2_SOLTU, M1D6F3_SOLTU, M1D6K7_SOLTU, M1D6P7_SOLTU, M1DFG1_SOLTU, M1DGA5_SOLTU, M1DH64_SOLTU, M1DL15_SOLTU, M1DL27_SOLTU, M1DNV9_SOLTU, M1DSH5_SOLTU, M1DTI2_SOLTU
ABC-type transporter activity, and ncRNA export from nucleus: M0ZGN5_SOLTU, M0ZIW5_SOLTU, M0ZQF5_SOLTU, M0ZQP1_SOLTU, M0ZXV4_SOLTU, M0ZZJ3_SOLTU, M0ZZJ4_SOLTU, M0ZZJ5_SOLTU, M1A2B9_SOLTU, M1A2G2_SOLTU, M1ABA2_SOLTU, M1B064_SOLTU, M1B065_SOLTU, M1B067_SOLTU, M1B2N7_SOLTU, M1BEL9_SOLTU, M1BMY3_SOLTU, M1BNJ7_SOLTU, M1BNJ8_SOLTU, M1BPV2_SOLTU, M1C3V1_SOLTU, M1C785_SOLTU, M1CPL9_SOLTU, M1CTL5_SOLTU, M1CTL6_SOLTU, M1CTL7_SOLTU, M1D393_SOLTU, M1D682_SOLTU, M1D684_SOLTU, M1D6F2_SOLTU, M1D6F3_SOLTU, M1D6K7_SOLTU, M1DFG1_SOLTU, M1DGA5_SOLTU, M1DH64_SOLTU, M1DL15_SOLTU, M1DL27_SOLTU, M1DNV9_SOLTU
ABC-type transporter activity, and ncRNA export from nucleus: M0ZIW5_SOLTU, M0ZQF5_SOLTU, M0ZQP1_SOLTU, M0ZXV4_SOLTU, M0ZZJ3_SOLTU, M0ZZJ4_SOLTU, M0ZZJ5_SOLTU, M1A2B9_SOLTU, M1A2G2_SOLTU, M1ABA2_SOLTU, M1B064_SOLTU, M1B065_SOLTU, M1B067_SOLTU, M1B2N7_SOLTU, M1BEL9_SOLTU, M1BNJ7_SOLTU, M1BNJ8_SOLTU, M1CTL5_SOLTU, M1CTL6_SOLTU, M1CTL7_SOLTU, M1D393_SOLTU, M1D682_SOLTU, M1D684_SOLTU, M1D6F2_SOLTU, M1D6F3_SOLTU, M1D6K7_SOLTU, M1DGA5_SOLTU, M1DH64_SOLTU, M1DL15_SOLTU, M1DL27_SOLTU, M1DNV9_SOLTU
Mixed, incl. ncRNA export from nucleus, and ABC-2 type transporter: M0ZIW5_SOLTU, M0ZQF5_SOLTU, M0ZZJ5_SOLTU, M1A2G2_SOLTU, M1ABA2_SOLTU, M1B064_SOLTU, M1B065_SOLTU, M1B067_SOLTU, M1BEL9_SOLTU, M1BNJ7_SOLTU, M1BNJ8_SOLTU, M1CTL5_SOLTU, M1CTL6_SOLTU, M1CTL7_SOLTU, M1D393_SOLTU, M1D682_SOLTU, M1D684_SOLTU, M1DGA5_SOLTU, M1DH64_SOLTU, M1DL15_SOLTU, M1DL27_SOLTU, M1DNV9_SOLTU
Mixed, incl. ncRNA export from nucleus, and ABC-2 type transporter: M0ZIW5_SOLTU, M1A2G2_SOLTU, M1ABA2_SOLTU, M1B064_SOLTU, M1B065_SOLTU, M1B067_SOLTU, M1BEL9_SOLTU, M1BNJ7_SOLTU, M1BNJ8_SOLTU, M1CTL6_SOLTU, M1CTL7_SOLTU, M1D393_SOLTU, M1D682_SOLTU, M1D684_SOLTU, M1DGA5_SOLTU, M1DL27_SOLTU, M1DNV9_SOLTU
ncRNA export from nucleus, and ABC-2 type transporter: M0ZIW5_SOLTU, M1A2G2_SOLTU, M1ABA2_SOLTU, M1B064_SOLTU, M1B065_SOLTU, M1BEL9_SOLTU, M1BNJ7_SOLTU, M1BNJ8_SOLTU, M1CTL6_SOLTU, M1D682_SOLTU, M1D684_SOLTU, M1DGA5_SOLTU
Mixed, incl. ncRNA export from nucleus, and CUE domain: M0ZIW5_SOLTU, M1A2G2_SOLTU, M1B064_SOLTU, M1CTL6_SOLTU, M1D682_SOLTU, M1D684_SOLTU, M1DGA5_SOLTU
U4 snRNP, and U5 snRNA binding: M0ZVP6_SOLTU, M1AT84_SOLTU, M1BK86_SOLTU, M1BSD7_SOLTU, M1BYF7_SOLTU, M1C5A0_SOLTU, M1CKQ3_SOLTU, M1CPZ1_SOLTU, M1CSW4_SOLTU, M1D118_SOLTU
ABC-2 type transporter: M1ABA2_SOLTU, M1B065_SOLTU, M1BEL9_SOLTU, M1BNJ7_SOLTU, M1BNJ8_SOLTU
ABC transporter A, and Ion transporter-like, CBS domain: M0ZQP1_SOLTU, M1A2B9_SOLTU, M1D6F2_SOLTU, M1D6F3_SOLTU, M1D6K7_SOLTU
SLBP independent Processing of Histone Pre-mRNAs, and pICln-Sm protein complex: M1AT84_SOLTU, M1BSD7_SOLTU, M1C5A0_SOLTU, M1CKQ3_SOLTU, M1CPZ1_SOLTU
Diacylglycerol kinase catalytic domain, and ABC-type transporter activity: M0ZGN5_SOLTU, M1BMY3_SOLTU, M1C3V1_SOLTU, M1CPL9_SOLTU, M1DFG1_SOLTU
Haemolysin-III related, and Pyruvate transport: M0ZT15_SOLTU, M1A4Z7_SOLTU, M1AD48_SOLTU, M1AEY6_SOLTU, M1AIF4_SOLTU, M1ALP9_SOLTU, M1AQ88_SOLTU, M1AS06_SOLTU, M1AWJ3_SOLTU, M1B0U2_SOLTU, M1BU49_SOLTU, M1BXL2_SOLTU, M1CKD0_SOLTU, M1CPB9_SOLTU, M1D1A2_SOLTU, M1D6P7_SOLTU, M1DSH5_SOLTU, M1DTI2_SOLTU
Pyruvate transport, and Haemolysin-III related: M0ZT15_SOLTU, M1A4Z7_SOLTU, M1AEY6_SOLTU, M1AIF4_SOLTU, M1AQ88_SOLTU, M1AWJ3_SOLTU, M1B0U2_SOLTU, M1BU49_SOLTU, M1BXL2_SOLTU, M1CKD0_SOLTU, M1CPB9_SOLTU, M1D1A2_SOLTU, M1D6P7_SOLTU
